Organism: Obesumbacterium proteus DSM 2777, genome GCF_001586165.1 (Gammaproteobacteria); 17 of 26 orthologous groups of one pathway present.

- AlaS, Alanyl-tRNA synthetase (COG0013; EC 6.1.1.7): DSM2777_RS21405 (WP_061555104.1, 875 aa)
- ArgS, Arginyl-tRNA synthetase (COG0018; EC 6.1.1.19): DSM2777_RS09745 (WP_061553839.1, 576 aa)
- AspS, Aspartyl-tRNA synthetase (COG0173; EC 6.1.1.12): DSM2777_RS09800 (WP_046457722.1, 596 aa)
- CysS, Cysteinyl-tRNA synthetase (COG0215; EC 6.1.1.16): DSM2777_RS20310 (WP_061555006.1, 461 aa)
- GlyS, Glycyl-tRNA synthetase beta subunit (COG0751; EC 6.1.1.14): DSM2777_RS02795 (WP_061553104.1, 689 aa)
- GlyQ, Glycyl-tRNA synthetase alpha subunit (COG0752; EC 6.1.1.14): DSM2777_RS02800 (WP_061553105.1, 310 aa)
- IleS, Isoleucyl-tRNA synthetase (COG0060; EC 6.1.1.5): DSM2777_RS06935 (WP_061553520.1, 949 aa)
- LeuS, Leucyl-tRNA synthetase (COG0495; EC 6.1.1.4): DSM2777_RS11660 (WP_061554042.1, 860 aa)
- LysU, Lysyl-tRNA synthetase (class II) (COG1190; EC 6.1.1.6): DSM2777_RS21700 (WP_046459694.1, 505 aa)
- MetG, Methionyl-tRNA synthetase (COG0143; EC 6.1.1.10): DSM2777_RS17465 (WP_061554694.1, 684 aa)
- PheS, Phenylalanyl-tRNA synthetase alpha subunit (COG0016; EC 6.1.1.20): DSM2777_RS16890 (WP_061554627.1, 327 aa)
- PheT, Phenylalanyl-tRNA synthetase beta subunit (COG0072; EC 6.1.1.20): DSM2777_RS16885 (WP_046459562.1, 795 aa)
- SerS, Seryl-tRNA synthetase (COG0172; EC 6.1.1.11): DSM2777_RS13460 (WP_046457986.1, 430 aa)
- TrpS, Tryptophanyl-tRNA synthetase (COG0180; EC 6.1.1.2): DSM2777_RS04895 (WP_046459767.1, 334 aa), DSM2777_RS17855 (WP_061554735.1, 341 aa)
- TyrS, Tyrosyl-tRNA synthetase (COG0162; EC 6.1.1.1): DSM2777_RS16110 (WP_061554533.1, 424 aa)
- ThrS, Threonyl-tRNA synthetase (COG0441; EC 6.1.1.3): DSM2777_RS16910 (WP_040045013.1, 645 aa)
- ValS, Valyl-tRNA synthetase (COG0525; EC 6.1.1.9): DSM2777_RS05880 (WP_046458791.1, 951 aa)
Not found in this genome: AsnS (COG0017), GatA (COG0154), GatB (COG0064), GatC (COG0721), GRS1 (COG0423), HisS (COG0124), LysS (COG1384), ProS (COG0442), SepRS (COG2024)

Pathway or system: Aminoacyl-tRNA synthetases.
